Organism: Lupinus albus
Source: MapMan bin assignment (PLAZA 5.0)

Fatty CoA reductase (8):
Lalb_Chr19g0128261, Lalb_Chr24g0395271, Lalb_Chr01g0004791, Lalb_Chr24g0395291, Lalb_Chr01g0004801, Lalb_Chr19g0128291, Lalb_Chr19g0136631, Lalb_Chr19g0136641

Wax ester synthase diacylglycerol acyltransferase (1):
Lalb_Chr12g0208751

MapMan bin: Cell wall organisation > cutin and suberin > cuticular lipid formation > acyl-reduction pathway
Identifier: 21.9.1.6
Parent bin: Cell wall organisation > cutin and suberin > cuticular lipid formation
Child terms with annotated genes: Cell wall organisation > cutin and suberin > cuticular lipid formation > acyl-reduction pathway > fatty acyl CoA reductase (8); Cell wall organisation > cutin and suberin > cuticular lipid formation > acyl-reduction pathway > wax ester synthase and diacylglycerol acyltransferase (1)
